Organism: Thamnidium elegans. Proteins placed by automatic annotation (unreviewed entries).

Sub-pathway: thiamine diphosphate from thiamine
Step 1 of 1: thiamine diphosphokinase (EC 2.7.6.2). Genes: INT48_005390 (A0A8H7VSS5)
  thiamine + ATP = thiamine diphosphate + AMP + H(+) [RHEA:11576]

Sub-pathway: thiamine phosphate from 4-amino-2-methyl-5-diphosphomethylpyrimidine and 4-methyl-5-(2-phosphoethyl)-thiazole
Step 1 of 1: thiamine phosphate synthase (EC 2.5.1.3); hydroxyethylthiazole kinase (EC 2.7.1.50). Genes: INT48_005679 (A0A8H7SPK8)
  2-(2-carboxy-4-methylthiazol-5-yl)ethyl phosphate + 4-amino-2-methyl-5-(diphosphooxymethyl)pyrimidine + 2 H(+) = thiamine phosphate + CO2 + diphosphate [RHEA:47848]
  4-methyl-5-(2-phosphooxyethyl)-thiazole + 4-amino-2-methyl-5-(diphosphooxymethyl)pyrimidine + H(+) = thiamine phosphate + diphosphate [RHEA:22328]
  2-[(2R,5Z)-2-carboxy-4-methylthiazol-5(2H)-ylidene]ethyl phosphate + 4-amino-2-methyl-5-(diphosphooxymethyl)pyrimidine + 2 H(+) = thiamine phosphate + CO2 + diphosphate [RHEA:47844]
  5-(2-hydroxyethyl)-4-methylthiazole + ATP = 4-methyl-5-(2-phosphooxyethyl)-thiazole + ADP + H(+) [RHEA:24212]

Not placed at a step:
Member. Genes: INT48_007309 (A0A8H7VSA5)
  N(6)-(pyridoxal phosphate)-L-lysyl-[4-amino-5-hydroxymethyl-2-methylpyrimidine phosphate synthase] + L-histidyl-[4-amino-5-hydroxymethyl-2-methylpyrimidine phosphate synthase] + 2 Fe(3+) + 4 H2O = L-lysyl-[4-amino-5-hydroxymethyl-2-methylpyrimidine phosphate synthase] + (2S)-2-amino-5-hydroxy-4-oxopentanoyl-[4-amino-5-hydroxymethyl-2-methylpyrimidine phosphate synthase] + 4-amino-2-methyl-5-(phosphooxymethyl)pyrimidine + 3-oxopropanoate + 2 Fe(2+) + 2 H(+) [RHEA:65756]

Pathway: thiamine diphosphate biosynthesis (cofactor biosynthesis) in Thamnidium elegans.
